Organism: Nostoc flagelliforme CCNUN1. Proteins placed by automatic annotation (unreviewed entries).

Sub-pathway: L-valine from pyruvate
Step 1 of 4: acetolactate synthase (EC 2.2.1.6). Genes: COO91_02511 (A0A2K8SMB2), COO91_03172 (A0A2K8SP30)
  2 pyruvate + H(+) = (2S)-2-acetolactate + CO2 [RHEA:25249]
Step 2 of 4: ketol-acid reductoisomerase (NADP(+)) (EC 1.1.1.86); ketol-acid reductoisomerase [NAD(P)(+)] (EC 1.1.1.383). Genes: ilvC (COO91_05312, A0A2K8SVG6)
  (2R)-2,3-dihydroxy-3-methylbutanoate + NADP(+) = (2S)-2-acetolactate + NADPH + H(+) [RHEA:22068]
  (2R,3R)-2,3-dihydroxy-3-methylpentanoate + NADP(+) = (S)-2-ethyl-2-hydroxy-3-oxobutanoate + NADPH + H(+) [RHEA:13493]
Step 3 of 4: dihydroxy-acid dehydratase (EC 4.2.1.9). Genes: ilvD (COO91_04635, A0A2K8STJ0)
  (2R)-2,3-dihydroxy-3-methylbutanoate = 3-methyl-2-oxobutanoate + H2O [RHEA:24809]
  (2R,3R)-2,3-dihydroxy-3-methylpentanoate = (S)-3-methyl-2-oxopentanoate + H2O [RHEA:27694]
Step 3 of 4: dihydroxy-acid dehydratase (EC 4.2.1.9). Genes: ilvD (COO91_05075, A0A2K8SUJ6)
  (2R,3R)-2,3-dihydroxy-3-methylpentanoate = (S)-3-methyl-2-oxopentanoate + H2O [RHEA:27694]
  (2R)-2,3-dihydroxy-3-methylbutanoate = 3-methyl-2-oxobutanoate + H2O [RHEA:24809]

Not placed at a step:
Other members. Genes: COO91_00136 (A0A2K8SFV9)

Pathway: L-valine biosynthesis (amino-acid biosynthesis) in Nostoc flagelliforme CCNUN1.
